A KEGG organism pathway
Organism: Thermoleptolyngbya oregonensis (Prokaryotes > Bacteria > Cyanobacteriota > Thermoleptolyngbya)
Projected from a reference pathway through KEGG orthologs, so not all of it need apply to this organism.

[Reactions]
* 3-Oxopropanoate => Acetyl-CoA. 3-Oxopropanoate + CoA + NAD+ <=> Acetyl-CoA + CO2 + NADH + H+ (R00705, EC 1.2.1.18, 1.2.1.27). Catalysed by malonate-semialdehyde dehydrogenase (acetylating) / methylmalonate-semialdehyde dehydrogenase: HNI00_05340.
* 3-Oxopropanoate => Acetyl-CoA. 3-Oxopropanoate + CoA + NADP+ <=> Acetyl-CoA + CO2 + NADPH + H+ (R00706, EC 1.2.1.18). Catalysed by malonate-semialdehyde dehydrogenase (acetylating) / methylmalonate-semialdehyde dehydrogenase: HNI00_05340.
* Oxaloacetate + Propanoyl-CoA <=> 2-Methylcitrate. 2-Methylcitrate + CoA <=> Propanoyl-CoA + Oxaloacetate + H2O (R00931, EC 2.3.3.5). Catalysed by 2-methylcitrate synthase: HNI00_19745.
* (Z)-But-2-ene-1,2,3-tricarboxylate <=> (2S,3R)-3-Hydroxybutane-1,2,3-tricarboxylate. (2S,3R)-3-Hydroxybutane-1,2,3-tricarboxylate <=> (Z)-But-2-ene-1,2,3-tricarboxylate + H2O (R04425, EC 4.2.1.99). Catalysed by aconitate hydratase 2 / 2-methylisocitrate dehydratase: acnB (HNI00_19675).
* Propanoyl-CoA <=> Propionyladenylate. Propionyladenylate + CoA <=> AMP + Propanoyl-CoA (R00926, EC 6.2.1.1). Catalysed by acetyl-CoA synthetase: acs (HNI00_04925).
* Propionyladenylate <=> Propanoate. ATP + Propanoate <=> Diphosphate + Propionyladenylate (R01354, EC 6.2.1.1). Catalysed by acetyl-CoA synthetase: acs.
* Propanoyl phosphate <=> Propanoyl-CoA. Propanoyl-CoA + Orthophosphate <=> Propanoyl phosphate + CoA (R00921, EC 2.3.1.8). Catalysed by phosphate acetyltransferase: pta (HNI00_09320).
* 2-Oxobutanoate <=> Propanoyl-CoA. 2-Oxobutanoate + CoA <=> Propanoyl-CoA + Formate (R06987, EC 2.3.1.54). Catalysed by formate C-acetyltransferase: pflB (HNI00_16890).
* Enzyme N6-(dihydrolipoyl)lysine => Enzyme N6-(lipoyl)lysine. Enzyme N6-(dihydrolipoyl)lysine + NAD+ <=> Enzyme N6-(lipoyl)lysine + NADH + H+ (R07618, EC 1.8.1.4). Catalysed by dihydrolipoyl dehydrogenase: lpdA (HNI00_19005).
* Propanoate <=> Propanoyl phosphate. ATP + Propanoate <=> ADP + Propanoyl phosphate (R01353, EC 2.7.2.1). Catalysed by acetate kinase: HNI00_12290.
* 3-Oxopropanoate <=> beta-Alanine. L-Alanine + 3-Oxopropanoate <=> Pyruvate + beta-Alanine (R00907, EC 2.6.1.18). Catalysed by beta-alanine--pyruvate transaminase: HNI00_14565.
* Acetyl-CoA => Malonyl-CoA. ATP + Acetyl-CoA + HCO3- <=> ADP + Orthophosphate + Malonyl-CoA (R00742, EC 6.4.1.2). Catalysed by acetyl-CoA carboxylase, biotin carboxylase subunit: accC (HNI00_02075); acetyl-CoA carboxylase carboxyl transferase subunit alpha: HNI00_11415; acetyl-CoA carboxylase carboxyl transferase subunit beta: accD (HNI00_10190); acetyl-CoA carboxylase biotin carboxyl carrier protein: accB (HNI00_04470).
* (S)-Methylmalonate semialdehyde => Propanoyl-CoA. (S)-Methylmalonate semialdehyde + CoA + NAD+ <=> Propanoyl-CoA + CO2 + NADH + H+ (R00935, EC 1.2.1.27). Catalysed by malonate-semialdehyde dehydrogenase (acetylating) / methylmalonate-semialdehyde dehydrogenase: HNI00_05340.
* Succinate <=> Succinyl-CoA. ATP + Succinate + CoA <=> ADP + Orthophosphate + Succinyl-CoA (R00405, EC 6.2.1.5). Catalysed by succinyl-CoA synthetase alpha subunit: HNI00_04280; succinyl-CoA synthetase beta subunit: HNI00_04275.

Name of this pathway: Propanoate metabolism - Thermoleptolyngbya oregonensis
KEGG pathway tog00640
Class: Metabolism > Carbohydrate metabolism
